DUMP biosynthesis in Paenibacillus phyllosphaerae

Class: Pyrimidine metabolism. Proteins placed by automatic annotation (unreviewed entries).

Sub-pathway: dUMP from dCTP (dUTP route)
Step 2 of 2: dUTP diphosphatase (EC 3.6.1.23). Genes: dut (FHS18_001497, A0A7W5AVD2)
  dUTP + H2O = dUMP + diphosphate + H(+) [RHEA:10248]
